Spermidine biosynthesis in Candidatus Thiomargarita nelsonii

Class: Amine and polyamine biosynthesis. Proteins placed by automatic annotation (unreviewed entries).

Sub-pathway: spermidine from putrescine
Step 1 of 1: spermidine synthase (EC 2.5.1.16). Genes: speE (PN36_12485, A0A0A6PDD5)
  S-adenosyl 3-(methylsulfanyl)propylamine + putrescine = S-methyl-5'-thioadenosine + spermidine + H(+) [RHEA:12721]
